Lipopolysaccharide biosynthesis in Candidatus Pantoea edessiphila

Class: Bacterial outer membrane biogenesis. Proteins placed by automatic annotation (unreviewed entries).

Member: 3-deoxy-manno-octulosonate-8-phosphatase (EC 3.1.3.45). Genes: CRV10_01710 (A0A2P5SWE6)
  3-deoxy-alpha-D-manno-2-octulosonate-8-phosphate + H2O = 3-deoxy-alpha-D-manno-oct-2-ulosonate + phosphate [RHEA:11500]
